Glycogen biosynthesis in Pectinatus brassicae

Class: Glycan biosynthesis. Proteins placed by automatic annotation (unreviewed entries).

Member: glucose-1-phosphate adenylyltransferase (EC 2.7.7.27). Genes: glgC (HNR32_001084, A0A840UID4)
  alpha-D-glucose 1-phosphate + ATP + H(+) = ADP-alpha-D-glucose + diphosphate [RHEA:12120]
Member: starch synthase (EC 2.4.1.21). Genes: glgA (HNR32_001080, A0A840UFQ5)
  [(1->4)-alpha-D-glucosyl](n) + ADP-alpha-D-glucose = [(1->4)-alpha-D-glucosyl](n+1) + ADP + H(+) [RHEA:18189]
Other members. Genes: glgB (HNR32_001081, A0A840UJX0)
